Organism: Mus musculus (translated from human by orthology)
Evidence: text mining, prediction, high-throughput screens or automatic expansion of pathway diagrams; not curated as such by hand

Text-mined or predicted regulation:
- Transcription factors without a cited paper, each regulates transcription of [this gene product]: Cebpa, Ctcf, Egr1, Gata2, Gata3, Hnf4a, Tfap2c, Tp53 [PAZAR, DoRothEA confidence D]; Ets1 [HOCOMOCO, PAZAR, DoRothEA confidence C]; Fos [JASPAR, PAZAR, DoRothEA confidence C]; Lef1, Setdb1, Usf2 [ReMap, DoRothEA confidence D]

Target: Xrra1
Identifier: Q3U3V8
Protein name: X-ray radiation resistance-associated protein 1